2508867.3 (emmamglass/ProbioticsAndWomensHealth): Glyoxylate and dicarboxylate metabolism
Organism: Prevotella brunnea
5 reactions and 11 genes.
The model file names no subsystems; reactions are grouped by the subsystem or pathway that their identifiers have in BiGG, VMH, KEGG or MetaCyc, so a group may be only a fragment of its pathway.
The model names genes by KEGG entries, such as pit:PIN17_A1430. These are probably homologs, not this organism's own genes.

- NAD + Glycine + Tetrahydrofolate <-> NADH + CO2 + NH3 + 5-10-Methylenetetrahydrofolate in the cytosol. Aminomethyltransferase (EC 1.4.4.2, 1.8.1.4, 2.1.2.10), encoded by pit:PIN17_A1430 or pit:PIN17_A1427 or pit:PIN17_A1428 or pit:PIN17_A1426 or pit:PIN17_A1429.
- 2-Phosphoglycolate + H2O -> Phosphate + Glycolate in the cytosol. Phosphoglycolate Phosphatase, Glyoxysomal (EC 3.1.3.18), encoded by pfus:ADJ77_11690 or pit:PIN17_A1383.
- Glycolate + NAD <-> Glyoxalate + NADH + H+ in the cytosol. Glycolate dehydrogenase (NAD) (EC 1.1.1.26, 1.1.1.29, 1.1.99.14), encoded by mhw:ACT01_11075 or pit:PIN17_A1380.
- Oxalate + H+ -> CO2 + Formate in the cytosol. Oxalate Decarboxylase (EC 4.1.1.2), encoded by azc:AZC_1348.
- NAD + Formate -> NADH + CO2 in the cytosol. Nad+ Oxidoreductase (EC 1.17.1.9, 1.2.1.2), encoded by tos:Theos_1375.